Histidine biosynthesis in Brooklawnia sp. SH051

Genome GCF_030297015.1 (Actinomycetota); 9 of 11 orthologous groups present.

- PrsA, Phosphoribosylpyrophosphate synthetase (COG0462; EC 2.7.6.1): QUE25_RS06310 (WP_286268292.1, 326 aa), QUE25_RS09735 (WP_286264472.1, 328 aa)
- HisG, ATP phosphoribosyltransferase (COG0040; EC 2.4.2.17): QUE25_RS01665 (WP_286266956.1, 287 aa)
- HisI2, Phosphoribosyl-ATP pyrophosphohydrolase (COG0140; EC 3.6.1.31): QUE25_RS01670 (WP_286266958.1, 88 aa)
- HisI1, Phosphoribosyl-AMP cyclohydrolase (COG0139; EC 3.5.4.19): QUE25_RS14205 (WP_286266135.1, 131 aa)
- HisA, Phosphoribosylformimino-5-aminoimidazole carboxamide ribonucleotide (ProFAR) isomerase (COG0106; EC 5.3.1.16): QUE25_RS14315 (WP_286266174.1, 254 aa)
- HisF, Imidazole glycerol-phosphate, synthase subunit (COG0107; EC 4.3.2.10): QUE25_RS13050 (WP_286265707.1, 255 aa)
- HisH, Imidazole glycerol-phosphate synthase, glutamine amidotransferase subunit (COG0118; EC 4.3.2.10): QUE25_RS14310 (WP_286266172.1, 211 aa)
- HisB2, Imidazole glycerol-phosphate dehydratase (COG0131; EC 4.2.1.19): QUE25_RS14305 (WP_286266170.1, 205 aa)
- HisD, Histidinol dehydrogenase (COG0141; EC 1.1.1.23): QUE25_RS14295 (WP_286266166.1, 436 aa)
Not found in this genome: HisB1/GmhB (COG0241), HIS2 (COG1387)
